Organism: Oryza brachyantha
Source: MapMan bin assignment (PLAZA 5.0)

Proteome (77):
OB03G44420, LOC102706954, LOC102704327, LOC102704298, OB11G20650, LOC102704019, OB03G45150, OB03G42730, LOC102700604, OB01G45060, OB08G11380, LOC102710875, OB06G25960, LOC102699443, LOC102720558, LOC102702159, LOC102723059, LOC102699953, OB12G11540, OB04G16300, LOC102718988, LOC102708910, OB07G13590, LOC102716565, OB03G44060,
OB01G44280, LOC102722351, LOC102707518, LOC102707815, LOC102716664, OB02G23100, LOC102720866, LOC102709611, OB11G11260, LOC102718745, LOC102711058, OB07G27770, LOC102714073, OB04G18260, OB03G15030, LOC102705608, OB03G44410, LOC102701111, OB12G21020, OB11G25490, LOC102703446, LOC102701511, LOC102704088, LOC102712187, LOC102700730,
LOC102722237, OB10G17580, LOC102721464, LOC102714628, OB01G36100, LOC102718760, LOC102702838, LOC102717936, LOC102715628, LOC102711992, OB07G28120, LOC102715662, LOC102702095, OB05G27090, OB03G16100, OB01G38280, OB03G29870, LOC102708969, LOC102709721, LOC102706264, LOC102719832, OB10G17560, OB07G15190, OB02G24720, OB0053G10070,
LOC102711730, OB03G10770

Processome (30):
- LOC102700619 (uncharacterized protein At3g06530)
- LOC102704262 (U3 small nucleolar RNA-associated protein 18 homolog)
- LOC102704651 (DDB1- and CUL4-associated factor 13)
- LOC102705023 (RNA-binding protein PNO1)
- LOC102706176 (U3 small nucleolar RNA-associated protein 14-like)
- LOC102707931 (eukaryotic translation initiation factor 5B)
- LOC102708046 (nucleolar protein 14)
- LOC102708522 (periodic tryptophan protein 2)
- LOC102710221 (rRNA biogenesis protein RRP5)
- LOC102710605 (U3 small nucleolar RNA-associated protein 6 homolog)
- LOC102711984 (U3 small nucleolar RNA-associated protein 21 homolog)
- LOC102712152 (WD repeat-containing protein 3)
- LOC102714133 (U3 small nucleolar ribonucleoprotein protein MPP10)
- LOC102714148 (serine/threonine-protein kinase rio2)
- LOC102714577 (U3 small nucleolar ribonucleoprotein protein IMP4)
- LOC102715715 (probable U3 small nucleolar RNA-associated protein 7)
- LOC102718095 (protein SLOW WALKER 1)
- LOC102718139 (adenylate kinase isoenzyme 6 homolog)
- LOC102720928 (U3 small nucleolar ribonucleoprotein protein MPP10)
- LOC102723046 (U3 small nucleolar ribonucleoprotein protein IMP3)
- OB01G43390
- OB03G11150
- OB03G28340
- OB03G35030
- OB03G40330
- OB04G30010
- OB04G30510
- OB05G16320
- OB09G14590
- OB12G14020

MapMan bin: Protein biosynthesis > ribosome biogenesis > small ribosomal subunit (SSU)
Identifier: 17.1.3
Parent bin: Protein biosynthesis > ribosome biogenesis
Child terms with annotated genes: Protein biosynthesis > ribosome biogenesis > small ribosomal subunit (SSU) > SSU proteome (77); Protein biosynthesis > ribosome biogenesis > small ribosomal subunit (SSU) > SSU processome (30)
